Coenzyme metabolism > iron-sulfur cluster assembly machinery > plastidial SUF system > assembly phase > SUF-BCD scaffold complex > component SUF-C
Physcomitrium patens, MapMan bin assignment (MapMan store resource 542)

Identifier: 7.11.1.1.1.2
Parent bin: Coenzyme metabolism > iron-sulfur cluster assembly machinery > plastidial SUF system > assembly phase > SUF-BCD scaffold complex

Genes assigned to this bin (1):
- pp3c17_22300v3.1
